A KEGG organism pathway
Organism: Parasalinivibrio latis (Prokaryotes > Bacteria > other Gammaproteobacteria > Parasalinivibrio)
Derived from the reference map by orthology, which does not show that the pathway is active here.
Only part of this genome's gene assignments is listed here.

[Reactions]
* sn-Glycerol 3-phosphate => 1-Acyl-sn-glycerol 3-phosphate. sn-Glycerol 3-phosphate + Acyl-CoA <=> 1-Acyl-sn-glycerol 3-phosphate + CoA (R00851, EC 2.3.1.15). Catalysed by glycerol-3-phosphate O-acyltransferase: plsB (NF212_00415).
* Acyl phosphate + sn-Glycerol 3-phosphate => 1-Acyl-sn-glycerol 3-phosphate. Acyl phosphate + sn-Glycerol 3-phosphate <=> 1-Acyl-sn-glycerol 3-phosphate + Orthophosphate (R12241, EC 2.3.1.275). Catalysed by acyl phosphate:glycerol-3-phosphate acyltransferase: plsY (NF212_14940).
* Acyl-[acyl-carrier protein] => Acyl phosphate. Acyl-[acyl-carrier protein] + Orthophosphate <=> Acyl phosphate + Acyl-carrier protein (R12240, EC 2.3.1.274). Catalysed by phosphate acyltransferase: plsX (NF212_10670).

The pathway described above: Glycerolipid metabolism - Parasalinivibrio latis
KEGG pathway plas00561
Class: Metabolism > Lipid metabolism
